# Protein translocation > chloroplast > thylakoid membrane Sec1 translocation system

Organism: Vaccinium macrocarpon
Source: MapMan bin assignment (PLAZA 5.0)

Protein translocation > chloroplast > thylakoid membrane Sec1 translocation system > component SecY1 (1):
vmacro13083

Identifier: 23.1.5
Parent bin: Protein translocation > chloroplast
Child terms with annotated genes: Protein translocation > chloroplast > thylakoid membrane Sec1 translocation system > component SecY1 (1)
